Organism: Ixodes ricinus. Proteins placed by automatic annotation (unreviewed entries).

Sub-pathway: CDP-diacylglycerol from sn-glycerol 3-phosphate
Step 3 of 3: phosphatidate cytidylyltransferase (EC 2.7.7.41). Genes: V5HHJ4, V5ICU4, A0A0K8RIG9, A0A131XUL3, A0A131Y241
  a 1,2-diacyl-sn-glycero-3-phosphate + CTP + H(+) = a CDP-1,2-diacyl-sn-glycerol + diphosphate [RHEA:16229]

Not placed at a step:
Other members. Genes: V5H5Z3, V5HC70, V5I1C3, A0A090XDP9

Pathway: CDP-diacylglycerol biosynthesis (phospholipid metabolism) in Ixodes ricinus.
